MapMan bin: Protein homeostasis > ubiquitin-proteasome system > ubiquitin-fold protein conjugation > Cullin-based ubiquitylation complexes > CUL4-DDB1 E3 ubiquitin ligase complexes > substrate adaptor activities > substrate adaptor (ABD1)
Species: Cucumis sativus
Database: MapMan bin assignment (MapMan store resource 536)
Identifier: 19.2.2.8.3.4.2
Parent bin: Protein homeostasis > ubiquitin-proteasome system > ubiquitin-fold protein conjugation > Cullin-based ubiquitylation complexes > CUL4-DDB1 E3 ubiquitin ligase complexes > substrate adaptor activities

Genes assigned to this bin (2):
- csav3_7g001260
- csav3_6g021810
